Organism: Methylophaga nitratireducenticrescens. Proteins placed by automatic annotation (unreviewed entries).

Sub-pathway: pyridoxine 5'-phosphate from D-erythrose 4-phosphate
Step 3 of 5: phosphoserine transaminase (EC 2.6.1.52). Genes: serC (Q7A_455, I1XFY7), serC (Q7A_2097, I1XKJ2)
  4-(phosphooxy)-L-threonine + 2-oxoglutarate = (R)-3-hydroxy-2-oxo-4-phosphooxybutanoate + L-glutamate [RHEA:16573]
  O-phospho-L-serine + 2-oxoglutarate = 3-phosphooxypyruvate + L-glutamate [RHEA:14329]
Step 4 of 5: 4-hydroxythreonine-4-phosphate dehydrogenase (EC 1.1.1.262). Genes: pdxA (Q7A_2214, I1XKV7)
  4-(phosphooxy)-L-threonine + NAD(+) = 3-amino-2-oxopropyl phosphate + CO2 + NADH [RHEA:32275]
Step 5 of 5: pyridoxine 5'-phosphate synthase (EC 2.6.99.2). Genes: pdxJ (Q7A_1382, I1XIJ3)
  3-amino-2-oxopropyl phosphate + 1-deoxy-D-xylulose 5-phosphate = pyridoxine 5'-phosphate + phosphate + 2 H2O + H(+) [RHEA:15265]

Pathway: pyridoxine 5'-phosphate biosynthesis (cofactor biosynthesis) in Methylophaga nitratireducenticrescens.
